Glycolysis in Chengkuizengella marina

Class: Carbohydrate degradation. Proteins placed by automatic annotation (unreviewed entries).

Sub-pathway: D-glyceraldehyde 3-phosphate and glycerone phosphate from D-glucose
Step 2 of 4: glucose-6-phosphate isomerase (EC 5.3.1.9). Genes: pgi (ERL59_08860, A0A6N9Q144)
  alpha-D-glucose 6-phosphate = beta-D-fructose 6-phosphate [RHEA:11816]
Step 3 of 4: 6-phosphofructokinase (EC 2.7.1.11). Genes: pfkA (ERL59_05435, A0A6N9Q227)
  beta-D-fructose 6-phosphate + ATP = beta-D-fructose 1,6-bisphosphate + ADP + H(+) [RHEA:16109]

Sub-pathway: D-glyceraldehyde 3-phosphate from glycerone phosphate
Step 1 of 1: triose-phosphate isomerase (EC 5.3.1.1). Genes: tpiA (ERL59_01840, A0A6N9PY07)
  D-glyceraldehyde 3-phosphate = dihydroxyacetone phosphate [RHEA:18585]

Sub-pathway: pyruvate from D-glyceraldehyde 3-phosphate
Step 2 of 5: phosphoglycerate kinase (EC 2.7.2.3). Genes: pgk (ERL59_01835, A0A6N9PVZ0)
  (2R)-3-phosphoglycerate + ATP = (2R)-3-phospho-glyceroyl phosphate + ADP [RHEA:14801]
Step 3 of 5: phosphoglycerate mutase (2,3-diphosphoglycerate-dependent) (EC 5.4.2.11); phosphoglycerate mutase (2,3-diphosphoglycerate-independent) (EC 5.4.2.12). Genes: gpmI (ERL59_01845, A0A6N9PZ52)
  (2R)-2-phosphoglycerate = (2R)-3-phosphoglycerate [RHEA:15901]
Step 4 of 5: phosphopyruvate hydratase (EC 4.2.1.11). Genes: eno (ERL59_01850, A0A6N9Q118)
  (2R)-2-phosphoglycerate = phosphoenolpyruvate + H2O [RHEA:10164]
Step 5 of 5: pyruvate kinase (EC 2.7.1.40). Genes: pyk (ERL59_04835, A0A6N9Q1U0)
  pyruvate + ATP = phosphoenolpyruvate + ADP + H(+) [RHEA:18157]
